A KEGG organism pathway
Organism: Apis florea (little honeybee) (Eukaryotes > Animals > Insects > Hymenoptera)
The steps and any description are KEGG's general ones. This genome's genes are matched to them by orthology.

Interactions and regulation (reference wiring, genes placed by orthology):
  LOC100870468/LOC100863327 activates mys.
  LanB2 group (LanB2, LanB1, wb, LanA) activates mys.
  LOC100870468/LOC100863327 activates mys.
  LanB2 group activates mys.
  LanB2 group activates mys.
  Tsp activates mys.
  LOC100870468/LOC100863327 activates mys.
  LOC100870468/LOC100863327 activates the complex of LOC100867072 + mys.
  LanB2 group activates the complex of LOC100867072 + mys.
  LanB2 group activates LOC100863108 group (LOC100863108, LOC100865233, LOC100866946, LOC100867813, LOC100872535).
  LOC100870468/LOC100863327 activates mys.
  LOC100870468/LOC100863327 activates mys.
  LanB2 group activates mys.
  LanB2 group activates 100869758 [DAG1].
  100869960 [AGRN] activates 100869758 [DAG1].
  LanB2 group activates the complex of mew + mys.

Genes:
  Tsp (100871491): thrombospondin 2/3/4/5 [K04659]
  LanB2 (100868280): laminin, gamma 1 [K05635]
  LanB1 (100871540): laminin, beta 1 [K05636]
  wb (100863461): laminin, alpha 1/2 [K05637]
  mys (100865258): LOW QUALITY PROTEIN: integrin beta-PS [K05719]
  LanA (100864010): laminin, alpha 3/5 [K06240]
  100869960: agrin [K06254]
  LOC100863108 (100863108): synaptic vesicle glycoprotein 2B [K06258]
  LOC100865233 (100865233): synaptic vesicle glycoprotein 2C isoform X1 [K06258]
  LOC100866946 (100866946): synaptic vesicle glycoprotein 2B isoform X1 [K06258]
  LOC100867813 (100867813): synaptic vesicle glycoprotein 2C-like [K06258]
  LOC100872535 (100872535): synaptic vesicle glycoprotein 2B [K06258]
  100869758: dystroglycan 1 [K06265]
  mew (100865676): integrin alpha 7 [K06583]
  LOC100867072 (100867072): integrin alpha 9 [K06585]
  LOC100863327 (100863327): collagen type IX alpha [K08131]
  LOC100870468 (100870468): collagen type II alpha [K19719]

The pathway described above: ECM-receptor interaction - Apis florea (little honeybee)
KEGG pathway aflr04512
Class: Environmental Information Processing > Signaling molecules and interaction
